One subsystem of EMBL GEMs Bacillus halosaccharovorans DSM 25387, a genome-scale metabolic model of Bacillus halosaccharovorans DSM 25387: 7 reactions and 3 genes.
The model file names no subsystems; reactions are grouped by the subsystem or pathway that their identifiers have in BiGG, VMH, KEGG or MetaCyc, so a group may be only a fragment of its pathway.

1. Allantoinase, EC 3.5.2.5
   Allantoin + H2O → Allantoate + H+  (cytosol)
   Genes: WP_078434800.1

2. Nitrate reductase (Menaquinol-8) (periplasm), EC 1.7.99.4
   Menaquinol 8 [cytosol] + Nitrate [periplasm] → Menaquinone 8 [cytosol] + H2O [periplasm] + Nitrite [periplasm]

3. Nitrite Reductase (Ubiquinole-8, periplasm)
   3 Ubiquinol-8 [cytosol] + 2 H+ [periplasm] + Nitrite [periplasm] → 3 Ubiquinone-8 [cytosol] + 2 H2O [periplasm] + Ammonium [periplasm]

4. Nitrite Reductase (Menaquinole-8, periplasm)
   3 Menaquinol 8 [cytosol] + 2 H+ [periplasm] + Nitrite [periplasm] → 3 Menaquinone 8 [cytosol] + 2 H2O [periplasm] + Ammonium [periplasm]

5. Nitric oxide dioxygenase, EC 1.14.12.17
   NADH + 2 Nitric oxide + 2 O2 → H+ + NAD+ + 2 Nitrate  (cytosol)
   Genes: WP_078435494.1

6. Nitric oxide dioxygenase, EC 1.14.12.17
   NADPH + 2 Nitric oxide + 2 O2 → H+ + NADP+ + 2 Nitrate  (cytosol)
   Genes: WP_078435494.1

7. Ureidoglycolate hydrolase, EC 3.5.3.19
   2 H+ + H2O + (-)-Ureidoglycolate → CO2 + Glyoxylate + 2 Ammonium  (cytosol)
   Genes: WP_078434805.1

Genes: WP_078434800.1, WP_078435494.1, WP_078434805.1

Subsystem: Nitrogen metabolism